# Protein biosynthesis > ribosome biogenesis > large ribosomal subunit (LSU) > LSU processome > pre-60S ribosomal subunit nuclear export > NOC export complexes > component NOC2

Organism: Medicago truncatula
Source: MapMan bin assignment (PLAZA 5.0)

Genes assigned to this bin (2):
- Medtr1g110560
- Medtr6g033410

Identifier: 17.1.2.2.2.1.2
Parent bin: Protein biosynthesis > ribosome biogenesis > large ribosomal subunit (LSU) > LSU processome > pre-60S ribosomal subunit nuclear export > NOC export complexes
